# DNA replication - Mycteria americana (wood stork)
KEGG pathway mame03030
Organism: Mycteria americana (wood stork) (Eukaryotes > Animals > Birds > other Neoaves)
Genes are placed on KEGG's reference pathway by orthology. The organism may not use every step.
Only part of this genome's gene assignments is listed here.
Class: Genetic Information Processing > Replication and repair

A complex network of interacting proteins and enzymes is required for DNA replication. Generally, DNA replication follows a multistep enzymatic pathway. At the DNA replication fork, a DNA helicase (DnaB or MCM complex) precedes the DNA synthetic machinery and unwinds the duplex parental DNA in cooperation with the SSB or RPA. On the leading strand, replication occurs continuously in a 5 to 3 direction, whereas on the lagging strand, DNA replication occurs discontinuously by synthesis and joining of short Okazaki fragments. In prokaryotes, the leading strand replication apparatus consists of a DNA polymerase (pol III core), a sliding clamp (beta), and a clamp loader (gamma delta complex). The DNA primase (DnaG) is needed to form RNA primers. Normally, during replication of the lagging-strand DNA template, an RNA primer is removed either by an RNase H or by the 5 to 3 exonuclease activity of DNA pol I, and the DNA ligase joins the Okazaki fragments. In eukaryotes, three DNA polymerases (alpha, delta, and epsilon) have been identified. DNA primase forms a permanent complex with DNA polymerase alpha. PCNA and RFC function as a clamp and a clamp loader. FEN 1 and RNase H1 remove the RNA from the Okazaki fragments and DNA ligase I joins the DNA.

## Genes
* MCM5 (142409832): DNA replication licensing factor MCM5 [K02209; EC 5.6.2.3]
* MCM7 (142403150): DNA replication licensing factor MCM7 [K02210; EC 5.6.2.3]
* MCM4 (142406123): DNA replication licensing factor MCM4 [K02212; EC 5.6.2.3]
* POLA1 (142418692): DNA polymerase alpha subunit A [K02320; EC 2.7.7.7]
* POLA2 (142421473): DNA polymerase alpha subunit B [K02321]
* POLE (142416676): DNA polymerase epsilon subunit 1 [K02324; EC 2.7.7.7]
* POLE2 (142410821): DNA polymerase epsilon subunit 2 [K02325; EC 2.7.7.7]
* POLE3 (142418196): DNA polymerase epsilon subunit 3 [K02326; EC 2.7.7.7]
* POLD2 (142420160): DNA polymerase delta subunit 2 [K02328]
* MCM2 (142415516): DNA replication licensing factor MCM2 [K02540; EC 5.6.2.3]
* MCM3 (142407952): DNA replication licensing factor MCM3 [K02541; EC 5.6.2.3]
* MCM6 (142414487): DNA replication licensing factor MCM6 [K02542; EC 5.6.2.3]
* PRIM1 (142421027): DNA primase small subunit [K02684; EC 2.7.7.102]
* PRIM2 (142408103): DNA primase large subunit [K02685]
* SSBP1 (142410607): single-strand DNA-binding protein [K03111]
* RNASEH1 (142408059): ribonuclease HI [K03469; EC 3.1.26.4]
* POLD3 (142404471): DNA polymerase delta subunit 3 [K03504]
* POLD4 (142410049): DNA polymerase delta subunit 4 [K03505]
* POLE4 (142420413): DNA polymerase epsilon subunit 4 [K03506; EC 2.7.7.7]
* FEN1 (142410006): flap endonuclease-1 [K04799; EC 3.1.-.-]
* PCNA (142420071): proliferating cell nuclear antigen [K04802]
* RPA1 (142417308): replication factor A1 [K07466]
* RPA3 (142405449): replication factor A3 [K10740]
* DNA2 (142411427): DNA replication ATP-dependent helicase/nuclease Dna2 [K10742; EC 5.6.2.3, 3.1.-.-]
* RNASEH2B (142403705): ribonuclease H2 subunit B [K10744]
* RNASEH2C (142421470): ribonuclease H2 subunit C [K10745]
* RFC1 (142409010): replication factor C subunit 1 [K10754]
* RFC4 (142412187): replication factor C subunit 2/4 [K10755]
* RFC2 (142417421): replication factor C subunit 2/4 [K10755]
* RFC3 (142404247): replication factor C subunit 3/5 [K10756]
* RFC5 (142416610): replication factor C subunit 3/5 [K10756]
